Siroheme biosynthesis in Solitalea koreensis

Class: Porphyrin-containing compound metabolism. Proteins placed by automatic annotation (unreviewed entries).

Sub-pathway: sirohydrochlorin from precorrin-2
Step 1 of 1: precorrin-2 dehydrogenase (EC 1.3.1.76). Genes: SAMN06265350_10671 (A0A521DAT0)
  precorrin-2 + NAD(+) = sirohydrochlorin + NADH + 2 H(+) [RHEA:15613]
